Target: Cd3g
Organism: Rattus norvegicus (translated from human by orthology)
Evidence: text mining, prediction, high-throughput screens or automatic expansion of pathway diagrams; not curated as such by hand
Identifier: F1M9F8

Text-mined or predicted regulation:
- Igf1r (Insulin-like growth factor 1 receptor) acts on Cd3g [NetworKIN; PMID 17570479]
- Signalling regulators without a cited paper, each acts on Cd3g: Src [Li2012]
- Transcription factors without a cited paper, each regulates transcription of Cd3g: A0A8I5ZMQ8, Ets1 [PAZAR, DoRothEA confidence D]